Tryptophan metabolism - Candidatus Annandia pinicola
KEGG pathway apin00380
Organism: Candidatus Annandia pinicola (Prokaryotes > Bacteria > Enterobacteria > Annandia)
Projected from a reference pathway through KEGG orthologs, so not all of it need apply to this organism.
Only part of this genome's gene assignments is listed here.
Class: Metabolism > Amino acid metabolism

[Reactions]
2-Oxoadipate => Glutaryl-CoA. 2-Oxoadipate + CoA + NAD+ <=> Glutaryl-CoA + CO2 + NADH + H+ (R01933, EC 1.2.1.-). Catalysed by dihydrolipoyl dehydrogenase: lpdA (GFK87_00250).
